Pathway: Biosynthesis of enediyne antibiotics - Bradyrhizobium septentrionale
KEGG pathway bsep01059
Organism: Bradyrhizobium septentrionale (Prokaryotes > Bacteria > Alphaproteobacteria > Bradyrhizobium)
Projected from a reference pathway through KEGG orthologs, so not all of it need apply to this organism.
Class: Metabolism > Metabolism of terpenoids and polyketides

Genes:
* HAP48_0048200: epoxide hydrolase [K21159]
